# alpha-Linolenic acid metabolism - Zeus faber (John dory)
KEGG pathway zfa00592
Organism: Zeus faber (John dory) (Eukaryotes > Animals > Fishes > Zeiformes)
Projected from a reference pathway through KEGG orthologs, so not all of it need apply to this organism.
Only part of this genome's gene assignments is listed here.
Class: Metabolism > Lipid metabolism

Reactions:
* OPC8-CoA => trans-2-Enoyl-OPC8-CoA. OPC8-CoA + FAD <=> trans-2-Enoyl-OPC8-CoA + FADH2 (R07888, EC 1.3.3.6). Catalysed by acyl-CoA oxidase: acox1 (307229646).
* OPC6-CoA => trans-2-Enoyl-OPC6-CoA. OPC6-CoA + FAD <=> trans-2-Enoyl-OPC6-CoA + FADH2 (R07892, EC 1.3.3.6). Catalysed by acyl-CoA oxidase: acox1.
* OPC4-CoA => trans-2-Enoyl-OPC4-CoA. OPC4-CoA + FAD <=> trans-2-Enoyl-OPC4-CoA + FADH2 (R07896, EC 1.3.3.6). Catalysed by acyl-CoA oxidase: acox1.
* Phosphatidylcholine => (9Z,12Z,15Z)-Octadecatrienoic acid. Phosphatidylcholine + H2O <=> 1-Acyl-sn-glycero-3-phosphocholine + (9Z,12Z,15Z)-Octadecatrienoic acid (R07859, EC 3.1.1.4). Catalysed by secretory phospholipase A2: pla2g12a (307229205), pla2g10 (307236912); cytosolic phospholipase A2: pla2g4ab (307229021); calcium-independent phospholipase A2: pla2g6 (307228836).
